POGLUT2
Organism: Homo sapiens
Evidence: text mining, prediction, high-throughput screens or automatic expansion of pathway diagrams; not curated as such by hand
Identifier: Q6UW63
Protein name: Protein O-glucosyltransferase 2

Text-mined or predicted regulation:
1. Transcription factors without a cited paper, each regulates transcription of POGLUT2: IRF3, THAP11 [ReMap, DoRothEA confidence D]; MITF, TAL1 [PAZAR, DoRothEA confidence D]

Intercellular roles and location: intracellular